AGORA2 Bacteroides thetaiotaomicron ERR2221274: Biotin metabolism
Organism: Bacteroides thetaiotaomicron ERR2221274
4 reactions and 8 genes.

- L-alanine + H+ + Pimeloyl-CoA <=> 8-Amino-7-oxononanoate + CO2 + CoA in the cytosol. 8-amino-7-oxononanoate synthase (EC 2.3.1.47), encoded by ERR2221274.contigs.RAST.CDS.3493 or ERR2221274.contigs.RAST.CDS.3782.
- 8-Amino-7-oxononanoate + S-Adenosyl-L-methionine <=> S-Adenosyl-4-methylthio-2-oxobutanoate + 7,8-Diaminononanoate in the cytosol. adenosylmethionine-8-amino-7-oxononanoate transaminase (EC 2.6.1.62), encoded by ERR2221274.contigs.RAST.CDS.3781.
- ATP + CO2 + 7,8-Diaminononanoate => ADP + Dethiobiotin + 3 H+ + phosphate in the cytosol. dethiobiotin synthase (EC 6.3.3.3), encoded by ERR2221274.contigs.RAST.CDS.3785.
- Holocarboxylase (biotin covalent bound to Lys residue of apoC) + ATP + Bicarbonate => ADP + Carboxybiotin-carboxyl-carrier protein + H+ + phosphate in the cytosol. biotin-carboxyl-carrier-protein:carbon-dioxide ligase (ADP-forming), encoded by (ERR2221274.contigs.RAST.CDS.3787 or ERR2221274.contigs.RAST.CDS.2566) and unknown gene and (ERR2221274.contigs.RAST.CDS.3788 or ERR2221274.contigs.RAST.CDS.2567) and unknown gene.

Genes: ERR2221274.contigs.RAST.CDS.3781, ERR2221274.contigs.RAST.CDS.3493, ERR2221274.contigs.RAST.CDS.3782, ERR2221274.contigs.RAST.CDS.3787, ERR2221274.contigs.RAST.CDS.2566, ERR2221274.contigs.RAST.CDS.3788, ERR2221274.contigs.RAST.CDS.2567, ERR2221274.contigs.RAST.CDS.3785